MapMan bin: Protein homeostasis > protein quality control > cytosolic  Hsp70 chaperone system > chaperone (Hsp70)
Species: Brachypodium distachyon
Database: MapMan bin assignment (PLAZA 5.0)
Identifier: 19.1.5.1
Parent bin: Protein homeostasis > protein quality control > cytosolic  Hsp70 chaperone system

Genes assigned to this bin (7):
- LOC100829842 (heat shock 70 kDa protein 8)
- LOC100825082 (heat shock cognate 70 kDa protein 2)
- LOC100843308 (heat shock cognate 70 kDa protein 2)
- LOC100839302 (probable mediator of RNA polymerase II transcription subunit 37c)
- LOC100827922 (heat shock cognate 70 kDa protein 2)
- LOC100824938 (heat shock cognate 70 kDa protein)
- LOC100840403 (heat shock cognate 70 kDa protein)
